Organism: Maribacter orientalis. Proteins placed by automatic annotation (unreviewed entries).

Member: glucuronate isomerase (EC 5.3.1.12). Genes: uxaC (SAMN04488008_103218, A0A1H7NM91)
  D-glucuronate = D-fructuronate [RHEA:13049]
  aldehydo-D-galacturonate = keto-D-tagaturonate [RHEA:27702]
Member: mannonate dehydratase (EC 4.2.1.8). Genes: uxuA (SAMN04488008_103238, A0A1H7NP51), uxuA (SAMN04488008_103241, A0A1H7NPC7)
  D-mannonate = 2-dehydro-3-deoxy-D-gluconate + H2O [RHEA:20097]

Pathway: pentose and glucuronate interconversion (carbohydrate metabolism) in Maribacter orientalis.
